A KEGG organism pathway
Organism: Spirosoma rhododendri (Prokaryotes > Bacteria > Bacteroidota > Spirosoma)
Derived from the reference map by orthology, which does not show that the pathway is active here.

Reactions
  5-Oxopentanoate <=> Glutarate. 5-Oxopentanoate + NAD+ + H2O <=> Glutarate + NADH + H+ (R02401, EC 1.2.1.20). Catalysed by succinate-semialdehyde dehydrogenase / glutarate-semialdehyde dehydrogenase: HH216_08485.
  (S)-2-Hydroxyglutarate => 2-Oxoglutarate. (S)-2-Hydroxyglutarate + Quinone <=> 2-Oxoglutarate + Hydroquinone (R12217, EC 1.1.5.13). Catalysed by (S)-2-hydroxyglutarate dehydrogenase: lhgO (HH216_04540).
  Glutaryl-CoA => Crotonoyl-CoA. Glutaryl-CoA + Electron-transferring flavoprotein <=> Crotonoyl-CoA + Reduced electron-transferring flavoprotein + CO2 (R02488, EC 1.3.8.6). Catalysed by glutaryl-CoA dehydrogenase: HH216_17925.
  Acetoacetyl-CoA => Acetyl-CoA. 2 Acetyl-CoA <=> CoA + Acetoacetyl-CoA (R00238, EC 2.3.1.9). Catalysed by acetyl-CoA C-acetyltransferase: HH216_07350, HH216_13785.
  L-Lysine <=> D-Lysine (R00460, EC 5.1.1.10). Catalysed by amino-acid racemase: HH216_06860.
  [Dihydrolipoyllysine-residue succinyltransferase] S-glutaryldihydrolipoyllysine => Glutaryl-CoA. Glutaryl-CoA + Enzyme N6-(dihydrolipoyl)lysine <=> CoA + [Dihydrolipoyllysine-residue succinyltransferase] S-glutaryldihydrolipoyllysine (R02571, EC 2.3.1.61). Catalysed by 2-oxoglutarate dehydrogenase E2 component (dihydrolipoamide succinyltransferase): odhB (HH216_01140).
  Enzyme N6-(dihydrolipoyl)lysine => Enzyme N6-(lipoyl)lysine. Enzyme N6-(dihydrolipoyl)lysine + NAD+ <=> Enzyme N6-(lipoyl)lysine + NADH + H+ (R07618, EC 1.8.1.4). Catalysed by dihydrolipoyl dehydrogenase: lpdA (HH216_04520), lpdA (HH216_10720).
  D-Lysine <=> 6-Amino-2-oxohexanoate. D-Lysine + 2-Oxo acid <=> 6-Amino-2-oxohexanoate + D-Amino acid (R02851, EC 2.6.1.21). Catalysed by D-alanine transaminase: HH216_05925.
  4-Trimethylammoniobutanal => 4-Trimethylammoniobutanoate. 4-Trimethylammoniobutanal + NAD+ + H2O <=> 4-Trimethylammoniobutanoate + NADH + H+ (R03283, EC 1.2.1.3). Catalysed by aldehyde dehydrogenase (NAD+): HH216_20140.

The pathway described above: Lysine degradation - Spirosoma rhododendri
KEGG pathway srho00310
Class: Metabolism > Amino acid metabolism
